Pyridoxal 5'-phosphate salvage in Klenkia marina

Class: Cofactor metabolism. Proteins placed by automatic annotation (unreviewed entries).

Sub-pathway: pyridoxal 5'-phosphate from pyridoxal
Step 1 of 1: pyridoxal kinase (EC 2.7.1.35). Genes: pdxY (SAMN03159343_3295, A0A1G4YQ63)
  pyridoxal + ATP = pyridoxal 5'-phosphate + ADP + H(+) [RHEA:10224]

Sub-pathway: pyridoxal 5'-phosphate from pyridoxine 5'-phosphate
Step 1 of 1: pyridoxal 5'-phosphate synthase (EC 1.4.3.5). Genes: pdxH (SAMN03159343_0550, A0A1G4XCG9)
  pyridoxine 5'-phosphate + O2 = pyridoxal 5'-phosphate + H2O2 [RHEA:15149]
  pyridoxamine 5'-phosphate + O2 + H2O = pyridoxal 5'-phosphate + H2O2 + NH4(+) [RHEA:15817]
